Two-component system - Acetobacter oryzoeni
KEGG pathway aoy02020
Organism: Acetobacter oryzoeni (Prokaryotes > Bacteria > Alphaproteobacteria > Acetobacter)
The steps and any description are KEGG's general ones. This genome's genes are matched to them by orthology.
Class: Environmental Information Processing > Signal transduction

[Interactions and regulation (reference wiring, genes placed by orthology)]
- Key: -> activation, -| inhibition, => induced expression, =| repressed expression, --- binding, -+- dissociation, ..> indirect effect, -/- lost interaction, ... state change.
- Orthophosphate is linked to EOV40_001615 [phoR] (relation type not given)
- EOV40_001615 [phoR] -> phoB (phosphorylation)
- Potassium cation is linked to EOV40_008045 [envZ] (relation type not given)
- EOV40_008045 [envZ] -> EOV40_008050 [ompR] (phosphorylation)
- EOV40_007885 [glnD] -> EOV40_002920 [glnB]
- EOV40_002920 [glnB] -> EOV40_008280 [glnL]
- EOV40_008280 [glnL] -> ntrC (phosphorylation)
- ntrC => glnA
- Nitrogen is linked to EOV40_008280 [glnL] and EOV40_008270 [ntrY] (relation type not given)
- EOV40_008270 [ntrY] -> EOV40_008265 [ntrX] (phosphorylation)
- EOV40_001460 [chvG] -> EOV40_001465 [chvI] (phosphorylation)

[Genes]
- EOV40_001615: two-component sensor histidine kinase [K07636; EC 2.7.13.3]
- phoB (EOV40_001610): phosphate regulon transcriptional regulatory protein PhoB [K07657]
- EOV40_007335: alkaline phosphatase [K01113; EC 3.1.3.1]
- [EC:3.1.3.1]
- pstS (EOV40_001620): phosphate ABC transporter substrate-binding protein PstS [K02040]
- pstS (EOV40_004725): phosphate ABC transporter substrate-binding protein PstS [K02040]
- EOV40_007030: phosphatase PAP2 family protein [K09474; EC 3.1.3.2]
- EOV40_008045: HAMP domain-containing protein [K07638; EC 2.7.13.3]
- EOV40_008050: response regulator transcription factor [K07659]
- EOV40_003380: PDZ domain-containing protein [K04771; EC 3.4.21.107]
- EOV40_012060: DegQ family serine endoprotease [K04771; EC 3.4.21.107]
- EOV40_012460: Do family serine endopeptidase [K04771; EC 3.4.21.107]
- EOV40_004380: efflux RND transporter periplasmic adaptor subunit [K07799]
- EOV40_004375: multidrug transporter subunit MdtC [K07788]
- EOV40_004370: nodulation protein [K07789]
- EOV40_000615: heme
- dnaA (EOV40_005710): chromosomal replication initiator protein DnaA [K02313]
- EOV40_001460: HAMP domain-containing protein [K14980; EC 2.7.13.3]
- EOV40_001465: response regulator transcription factor [K14981]
- EOV40_006545: type II and III secretion system protein family protein [K02280]
- EOV40_007885: [protein-PII] uridylyltransferase [K00990; EC 2.7.7.59]
- EOV40_002920: P-II family nitrogen regulator [K04751]
- EOV40_008280: two-component sensor histidine kinase [K07708; EC 2.7.13.3]
- ntrC (EOV40_008275): nitrogen regulation protein NR(I) [K07712]
- glnA (EOV40_002925): type I glutamate--ammonia ligase [K01915; EC 6.3.1.2]
- EOV40_008270: PAS domain-containing sensor histidine kinase [K13598; EC 2.7.13.3]
- EOV40_008265: sigma-54-dependent Fis family transcriptional regulator [K13599]
- EOV40_010605: dicarboxylate/amino acid:cation symporter [K11103]
- EOV40_012650: response regulator transcription factor [K13584]
- petA (EOV40_008665): ubiquinol-cytochrome c reductase iron-sulfur subunit [K00411; EC 7.1.1.8]
- EOV40_003780: cytochrome b [K00412]
- EOV40_008655: cytochrome b [K00412]
- EOV40_003785: cytochrome c1 [K00413]
- EOV40_008660: cytochrome c1 [K00413]
- EOV40_005495: c-type cytochrome [K08738]
- EOV40_007145: cytochrome bd-I ubiquinol oxidase subunit CydA [K00425; EC 7.1.1.7]
- EOV40_010325: cytochrome ubiquinol oxidase subunit I [K00425; EC 7.1.1.7]
- EOV40_013450: cytochrome ubiquinol oxidase subunit I [K00425; EC 7.1.1.7]
- cydB (EOV40_007140): cytochrome d ubiquinol oxidase subunit II [K00426; EC 7.1.1.7]
- cydB (EOV40_010320): cytochrome d ubiquinol oxidase subunit II [K00426; EC 7.1.1.7]
- cydB (EOV40_013455): cytochrome d ubiquinol oxidase subunit II [K00426; EC 7.1.1.7]
- EOV40_005765: TolC family outer membrane protein [K12340]
- EOV40_007105: TolC family protein [K12340]
